A KEGG organism pathway
Organism: Staphylococcus lugdunensis HKU09-01 (Prokaryotes > Bacteria > Bacilli > Staphylococcus)
Genes are placed on KEGG's reference pathway by orthology. The organism may not use every step.

Reaction sequence 1:
1. Acetyl-CoA <=> Acetyl phosphate. Acetyl-CoA + Orthophosphate <=> CoA + Acetyl phosphate (R00230, EC 2.3.1.8). Catalysed by phosphate acetyltransferase: SLGD_02297.
2. Acetyl phosphate <=> Acetate. ATP + Acetate <=> ADP + Acetyl phosphate (R00315, EC 2.7.2.1). Catalysed by acetate kinase: SLGD_01219.

Further reactions:
- L-Glutamate => 2-Oxoglutarate. L-Glutamate + NAD+ + H2O <=> 2-Oxoglutarate + Ammonia + NADH + H+ (R00243, EC 1.4.1.2). Catalysed by glutamate dehydrogenase: SLGD_01902.
- Taurine => 5-L-Glutamyl-taurine. (5-L-Glutamyl)-peptide + Taurine <=> Peptide + 5-L-Glutamyl-taurine (R01687, EC 2.3.2.2). Catalysed by gamma-glutamyltranspeptidase / glutathione hydrolase: SLGD_00466.
- L-Alanine <=> Pyruvate. L-Alanine + NAD+ + H2O <=> Pyruvate + Ammonia + NADH + H+ (R00396, EC 1.4.1.1). Catalysed by alanine dehydrogenase: SLGD_01221, SLGD_02329.

This pathway is Taurine and hypotaurine metabolism - Staphylococcus lugdunensis HKU09-01.
KEGG pathway slg00430
Class: Metabolism > Metabolism of other amino acids

Modules complete in this genome:
- Phosphate acetyltransferase-acetate kinase pathway, acetyl-CoA => acetate (M00579)
